MapMan bin: Protein biosynthesis > ribosome biogenesis > small ribosomal subunit (SSU) > SSU processome > pre-40S ribosomal subunit nuclear assembly
Species: Solanum lycopersicum
Database: MapMan bin assignment (MapMan store resource 539)
Identifier: 17.1.3.2.1
Parent bin: Protein biosynthesis > ribosome biogenesis > small ribosomal subunit (SSU) > SSU processome
Child terms with annotated genes: Protein biosynthesis > ribosome biogenesis > small ribosomal subunit (SSU) > SSU processome > pre-40S ribosomal subunit nuclear assembly > MPP10 module (4); Protein biosynthesis > ribosome biogenesis > small ribosomal subunit (SSU) > SSU processome > pre-40S ribosomal subunit nuclear assembly > assembly factor (UTP7) (1); Protein biosynthesis > ribosome biogenesis > small ribosomal subunit (SSU) > SSU processome > pre-40S ribosomal subunit nuclear assembly > assembly factor (UTP14) (1); Protein biosynthesis > ribosome biogenesis > small ribosomal subunit (SSU) > SSU processome > pre-40S ribosomal subunit nuclear assembly > assembly factor (UTP11) (1); Protein biosynthesis > ribosome biogenesis > small ribosomal subunit (SSU) > SSU processome > pre-40S ribosomal subunit nuclear assembly > assembly factor (NOC4) (1); Protein biosynthesis > ribosome biogenesis > small ribosomal subunit (SSU) > SSU processome > pre-40S ribosomal subunit nuclear assembly > assembly factor (SWA3/RH36) (1); Protein biosynthesis > ribosome biogenesis > small ribosomal subunit (SSU) > SSU processome > pre-40S ribosomal subunit nuclear assembly > assembly factor (FAP7/AAK6) (2); Protein biosynthesis > ribosome biogenesis > small ribosomal subunit (SSU) > SSU processome > pre-40S ribosomal subunit nuclear assembly > UtpA module (4); Protein biosynthesis > ribosome biogenesis > small ribosomal subunit (SSU) > SSU processome > pre-40S ribosomal subunit nuclear assembly > UtpB module (6); Protein biosynthesis > ribosome biogenesis > small ribosomal subunit (SSU) > SSU processome > pre-40S ribosomal subunit nuclear assembly > UtpC module (3); Protein biosynthesis > ribosome biogenesis > small ribosomal subunit (SSU) > SSU processome > pre-40S ribosomal subunit nuclear assembly > assembly factor (ENP1) (1); Protein biosynthesis > ribosome biogenesis > small ribosomal subunit (SSU) > SSU processome > pre-40S ribosomal subunit nuclear assembly > assembly factor (UTP2/NOP14) (1); Protein biosynthesis > ribosome biogenesis > small ribosomal subunit (SSU) > SSU processome > pre-40S ribosomal subunit nuclear assembly > assembly factor (Sof1) (1); Protein biosynthesis > ribosome biogenesis > small ribosomal subunit (SSU) > SSU processome > pre-40S ribosomal subunit nuclear assembly > assembly factor (Rrp9/YAO1) (1); Protein biosynthesis > ribosome biogenesis > small ribosomal subunit (SSU) > SSU processome > pre-40S ribosomal subunit nuclear assembly > assembly factor (RRP5) (1)

Protein biosynthesis > ribosome biogenesis > small ribosomal subunit (SSU) > SSU processome > pre-40S ribosomal subunit nuclear assembly > MPP10 module (4):
LOC101253879, Solyc11g065980, LOC101249976, LOC101261441

Protein biosynthesis > ribosome biogenesis > small ribosomal subunit (SSU) > SSU processome > pre-40S ribosomal subunit nuclear assembly > assembly factor (UTP7) (1):
- LOC101255588 (probable U3 small nucleolar RNA-associated protein 7)

Protein biosynthesis > ribosome biogenesis > small ribosomal subunit (SSU) > SSU processome > pre-40S ribosomal subunit nuclear assembly > assembly factor (UTP14) (1):
- LOC101245392 (uncharacterized LOC101245392)

Protein biosynthesis > ribosome biogenesis > small ribosomal subunit (SSU) > SSU processome > pre-40S ribosomal subunit nuclear assembly > assembly factor (UTP11) (1):
LOC101246578

Protein biosynthesis > ribosome biogenesis > small ribosomal subunit (SSU) > SSU processome > pre-40S ribosomal subunit nuclear assembly > assembly factor (NOC4) (1):
LOC101252639

Protein biosynthesis > ribosome biogenesis > small ribosomal subunit (SSU) > SSU processome > pre-40S ribosomal subunit nuclear assembly > assembly factor (SWA3/RH36) (1):
LOC101259679

Protein biosynthesis > ribosome biogenesis > small ribosomal subunit (SSU) > SSU processome > pre-40S ribosomal subunit nuclear assembly > assembly factor (FAP7/AAK6) (2):
Solyc06g075310, LOC101055607

Protein biosynthesis > ribosome biogenesis > small ribosomal subunit (SSU) > SSU processome > pre-40S ribosomal subunit nuclear assembly > UtpA module (4):
LOC101254771, LOC101256087, LOC101267297, Solyc05g010470

Protein biosynthesis > ribosome biogenesis > small ribosomal subunit (SSU) > SSU processome > pre-40S ribosomal subunit nuclear assembly > UtpB module (6):
- LOC101246325 (protein TORMOZ EMBRYO DEFECTIVE)
- LOC101254131 (uncharacterized LOC101254131)
- LOC101257021 (uncharacterized LOC101257021)
- LOC101257911 (uncharacterized LOC101257911)
- Solyc03g120080
- Solyc10g080180

Protein biosynthesis > ribosome biogenesis > small ribosomal subunit (SSU) > SSU processome > pre-40S ribosomal subunit nuclear assembly > UtpC module (3):
LOC101259128, LOC101260390, LOC101268734

Protein biosynthesis > ribosome biogenesis > small ribosomal subunit (SSU) > SSU processome > pre-40S ribosomal subunit nuclear assembly > assembly factor (ENP1) (1):
LOC101267909

Protein biosynthesis > ribosome biogenesis > small ribosomal subunit (SSU) > SSU processome > pre-40S ribosomal subunit nuclear assembly > assembly factor (UTP2/NOP14) (1):
LOC101261410

Protein biosynthesis > ribosome biogenesis > small ribosomal subunit (SSU) > SSU processome > pre-40S ribosomal subunit nuclear assembly > assembly factor (Sof1) (1):
- LOC101251902 (uncharacterized LOC101251902)

Protein biosynthesis > ribosome biogenesis > small ribosomal subunit (SSU) > SSU processome > pre-40S ribosomal subunit nuclear assembly > assembly factor (Rrp9/YAO1) (1):
LOC101263568

Protein biosynthesis > ribosome biogenesis > small ribosomal subunit (SSU) > SSU processome > pre-40S ribosomal subunit nuclear assembly > assembly factor (RRP5) (1):
Solyc03g051900
